MapMan bin: Coenzyme metabolism > thiamine pyrophosphate biosynthesis > hydroxymethylpyrimidine diphosphate biosynthesis > hydroxymethylpyrimidine phosphate synthase (ThiC)
Species: Ananas comosus
Database: MapMan bin assignment (PLAZA 5.0)
Identifier: 7.2.1.1
Parent bin: Coenzyme metabolism > thiamine pyrophosphate biosynthesis > hydroxymethylpyrimidine diphosphate biosynthesis

Genes assigned to this bin (1):
- LOC109718064 (phosphomethylpyrimidine synthase, chloroplastic)
